Organism: Hoyosella subflava DQS3-9A1. Proteins placed by automatic annotation (unreviewed entries).

Sub-pathway: protein N(6)-(lipoyl)lysine from octanoyl-[acyl-carrier-protein]
Step 1 of 2: lipoyl(octanoyl) transferase (EC 2.3.1.181). Genes: lipB (AS9A_1260, F6EEL5)
  octanoyl-[ACP] + L-lysyl-[protein] = N(6)-octanoyl-L-lysyl-[protein] + holo-[ACP] + H(+) [RHEA:17665]
Step 2 of 2: lipoyl synthase (EC 2.8.1.8). Genes: lipA (AS9A_1259, F6EEL4), lipA (AS9A_4224, F6EKZ4)
  [[Fe-S] cluster scaffold protein carrying a second [4Fe-4S](2+) cluster] + N(6)-octanoyl-L-lysyl-[protein] + 2 oxidized [2Fe-2S]-[ferredoxin] + 2 S-adenosyl-L-methionine + 4 H(+) = [[Fe-S] cluster scaffold protein] + N(6)-[(R)-dihydrolipoyl]-L-lysyl-[protein] + 4 Fe(3+) + 2 hydrogen sulfide + 2 5'-deoxyadenosine + 2 L-methionine + 2 reduced [2Fe-2S]-[ferredoxin] [RHEA:16585]

Pathway: protein lipoylation via endogenous pathway (protein modification) in Hoyosella subflava DQS3-9A1.
